One subsystem of 1795827.3 (emmamglass/ProbioticsAndWomensHealth), a genome-scale metabolic model of Eikenella longinqua: 15 reactions and 15 genes.
The model file names no subsystems; reactions are grouped by the subsystem or pathway that their identifiers have in BiGG, VMH, KEGG or MetaCyc, so a group may be only a fragment of its pathway.
Identifiers like rum:CK1_06990 are KEGG genes, often of other species, which seem to stand in for this genome's matching genes.

reaction | equation | compartment | EC | gene rule | PMID
5-Formyltetrahydrofolate Cyclo-Ligase | 5-Formyltetrahydrofolate + ATP => ADP + Phosphate + 5-10-Methenyltetrahydrofolate | cytosol | 6.3.3.2 | rum:CK1_06990 or lpil:LIP_0154 or ecor:SAMEA4412678_1899 | -
Methenyltetrahydrofolate Cyclohydrolase | H+ + 10-Formyltetrahydrofolate <=> 5-10-Methenyltetrahydrofolate + H2O | cytosol | 3.5.4.9 | ecor:SAMEA4412678_0400 | -
Methylenetetrahydrofolate Dehydrogenase (Nadp+) | NADPH + 5-10-Methenyltetrahydrofolate <=> NADP + 5-10-Methylenetetrahydrofolate | cytosol | 1.5.1.5 | ecor:SAMEA4412678_0400 | -
5-Methyltetrahydrofolate:Nad+ Oxidoreductase | NADH + H+ + 5-10-Methylenetetrahydrofolate <=> NAD + 5-Methyltetrahydrofolate | cytosol | 1.5.1.20 | ecor:SAMEA4412678_1253 | -
5,10-methylenetetrahydrofolate reductase (FADH)-(NADP) | NADPH + H+ + 5-10-Methylenetetrahydrofolate <=> NADP + 5-Methyltetrahydrofolate | cytosol | 1.5.1.20 | ecor:SAMEA4412678_1253 | -
N2-Formyl-N1-(5-phospho-D-ribosyl)glycinamide formyltransferase | N-Formyl-GAR + 2 H+ + Tetrahydrofolate <=> H2O + 5-10-Methenyltetrahydrofolate + GAR | cytosol | 2.1.2.2 | ecor:SAMEA4412678_1751 | -
RXN-6321 | H+ + 5-Formyltetrahydrofolate => H2O + 5-10-Methenyltetrahydrofolate | cytosol | 2.1.2.10 | ecor:SAMEA4412678_0695 or nio:NITINOP_1918 | -
10-Formyltetrahydrofolate:L-methionyl-tRNA N-formyltransferase | 10-Formyltetrahydrofolate + L-Methionyl-tRNA <=> N-Formylmethionyl-tRNA + H+ + Tetrahydrofolate | cytosol | 2.1.2.9 | ecor:SAMEA4412678_0295 or eat:EAT1b_2867 or srb:P148_SR1C001G0826 | -
5,6,7,8-Tetrahydrofolate:Nadp+ Oxidoreductase | Folate + 2 NADPH + 2 H+ <=> 2 NADP + Tetrahydrofolate | cytosol | 1.5.1.3 | ecor:SAMEA4412678_1822 or this:HZT40_08735 | -
5,6,7,8-tetrahydrofolate:NADP+ oxidoreductase | NADP + Tetrahydrofolate <=> NADPH + H+ + Dihydrofolate | cytosol | 1.5.1.3 | ecor:SAMEA4412678_1822 or this:HZT40_08735 | -
Dihydrofolate:NAD+ oxidoreductase | NAD + Dihydrofolate <=> NADH + H+ + Folate | cytosol | 1.5.1.3 | ecor:SAMEA4412678_1822 or this:HZT40_08735 | -
5,6,7,8-Tetrahydrofolate:NAD+ oxidoreductase | 2 NAD + Tetrahydrofolate <=> 2 NADH + 2 H+ + Folate | cytosol | 1.5.1.3 | ecor:SAMEA4412678_1822 or this:HZT40_08735 | -
Dihydrofolate:NADP+ oxidoreductase | NADP + Dihydrofolate <=> NADPH + H+ + Folate | cytosol | 1.5.1.3 | ecor:SAMEA4412678_1822 or this:HZT40_08735 | -
5,6,7,8-Tetrahydrofolate:NAD+ oxidoreductase | NADH + H+ + Dihydrofolate <=> NAD + Tetrahydrofolate | cytosol | 1.5.1.3 | ecor:SAMEA4412678_1822 or this:HZT40_08735 | -
Formate--Tetrahydrofolate Ligase | ATP + Formate + Tetrahydrofolate <=> ADP + Phosphate + 10-Formyltetrahydrofolate | cytosol | 6.3.4.3 | ecor:SAMEA4412678_1588 or asac:ATHSA_0965 | -

Genes: ecor:SAMEA4412678_0295, eat:EAT1b_2867, srb:P148_SR1C001G0826, ecor:SAMEA4412678_1253, ecor:SAMEA4412678_0400, rum:CK1_06990, lpil:LIP_0154, ecor:SAMEA4412678_1899, ecor:SAMEA4412678_1822, this:HZT40_08735, ecor:SAMEA4412678_1751, ecor:SAMEA4412678_1588, asac:ATHSA_0965, ecor:SAMEA4412678_0695, nio:NITINOP_1918

Subsystem: One carbon pool by folate